# Proteasome - Candidatus Micrarchaeum sp. A_DKE
KEGG pathway miy03050
Organism: Candidatus Micrarchaeum sp. A_DKE (Prokaryotes > Archaea > Microcaldota > Micrarchaeum)
Projected from a reference pathway through KEGG orthologs, so not all of it need apply to this organism.
Only part of this genome's gene assignments is listed here.
Class: Genetic Information Processing > Folding, sorting and degradation

[Genes]
  psmA_2 (Micr_00194): Proteasome subunit alpha [K03432; EC 3.4.25.1]
  psmB_2 (Micr_00652): Proteasome subunit beta precursor [K03433; EC 3.4.25.1]
